Toll Like Receptor 2 (TLR2) Cascade

Organism: Bos taurus
Source: Reactome R-BTA-181438; GO: toll-like receptor 2 signaling pathway (GO:0034134)

Inferred computationally, by protein orthology, from the curated human pathway; names of forms and residue numbers follow that pathway's proteins.

References, PMID: 10820283

Parent pathway: Toll-like Receptor Cascades
Contains the pathways:
- Toll Like Receptor TLR6:TLR2 Cascade
- Toll Like Receptor TLR1:TLR2 Cascade

Members (sub-pathways included) (80): A0A3Q1MNG1, A0A3Q1NIT7, AGER, ALPK1, APP, ATF1, CASP8, CHUK, CREB1, DUSP3, DUSP4, DUSP6, DUSP7, ECSIT, F1MNJ6, F1N177, FOS, HMGB1, IKBIP, IKBKB, IKBKG, IRAK1, IRAK2, JUN, LRRC14, MAP2K4, MAP2K6, MAP3K1, MAP3K7, MAP3K8, MAPK1, MAPK11, MAPK14, MAPK3, MAPK7, MAPK8, MAPK9, MAPKAPK2, MAPKAPK3, N4BP1, NFKB1, NFKB2, NFKBIA, NFKBIB, NKIRAS1, NKIRAS2, NLRC5, NLRX1, NOD2, PELI1, PELI3, PPP2CA, PPP2CB, PPP2R1A, PPP2R1B, PPP2R5D, RELA, RIPK2, RPS27A, RPS6KA1, RPS6KA2, RPS6KA3, RPS6KA5, S100A12, S100B, TAB1, TAB2, TAB3, TIFA, TIRAP, TNIP2, TRAF2, TRAF6, UBA52, UBB, UBC, UBE2N, UBE2V1, USP14, VRK3